Phosphonate and phosphinate metabolism in Brucella suis biovar 1 (strain 1330)
Subsystem of Path2Models BMID000000140790, a genome-scale metabolic model of Brucella suis biovar 1 (strain 1330). It holds 5 reactions and 6 genes.
The model assigns no subsystems; reactions are grouped by the KEGG pathway of their KEGG reaction, so a group may be only a fragment of its pathway. Arrows are two-way because the pipeline did not curate directions.

1. Phosphonoacetate phosphonohydrolase (MNXR6705_i), EC 3.11.1.2
   H2O + hydrogen phosphonatoacetate(2-) <-> H(+) + acetate + phosphate  (intracellular)
   Genes: BR_RS06760
   KEGG R00318

2. acetyl-CoA:demethylphosphinothricin N-acetyltransferase (MNXR18463_i), EC 2.3.1.-
   H(+) + CoA + N-acetyl demethylphosphinothricin <-> acetyl-CoA(4-) + demethyl-phosphinothricin  (intracellular)
   Genes: BR_RS00415 or BR_RS07630
   KEGG R08871

3. R04249 (MNXR15610_i), EC 1.1.99.-
   (2-aminoethyl)phosphonic acid zwitterion <-> 1-hydroxy-2-aminoethylphosphonic acid  (intracellular)
   Genes: BR_RS14535
   KEGG R04249

4. RXN0-6733.c (MNXR61427_i), EC 3.6.1.63
   2 H(+) + diphosphate(3-) + alpha-D-ribose 1-methylphosphonate 5-phosphate <-> alpha-D-ribose 1-methylphosphonate 5-triphosphate + H2O  (intracellular)
   Genes: BR_RS03965
   KEGG R10186

5. alpha-D-Ribose-1,2-cyclic-phosphate-5-phosphate + H2O <=> D-Ribose 1,5-bisphosphate (R10205_i), EC 3.1.4.55
   kegg_C20440 + H2O <-> alpha-D-ribose 1,5-bisphosphate  (intracellular)
   Genes: BR_RS04615
   KEGG R10205

Genes: BR_RS06760, BR_RS00415, BR_RS07630, BR_RS14535, BR_RS03965, BR_RS04615